# Solute transport > carrier-mediated transport > CDF superfamily > CDF family > metal cation transporter

Organism: Prasinoderma coloniale
Source: MapMan bin assignment (PLAZA 5.0)

Genes assigned to this bin (1):
- PRCOL_00004355

Identifier: 24.2.9.2.4
Parent bin: Solute transport > carrier-mediated transport > CDF superfamily > CDF family
